Oxidative Phosphorylation in Winogradskyella psychrotolerans RS 3
Subsystem of EMBL GEMs Winogradskyella psychrotolerans RS 3, a genome-scale metabolic model of Winogradskyella psychrotolerans RS 3. It holds 10 reactions and 13 genes.
The model file names no subsystems; reactions are grouped by the subsystem or pathway that their identifiers have in BiGG, VMH, KEGG or MetaCyc, so a group may be only a fragment of its pathway.

- ATP [cytosol] + H2O [cytosol] + Calcium [extracellular space] -> ADP [cytosol] + Calcium [cytosol] + H+ [cytosol] + Phosphate [cytosol]. Calcium transport via ABC system (EC 3.6.3.8), encoded by WP_020895890.1.
- Ubiquinone-8 [cytosol] + D-Glucose [periplasm] + H2O [periplasm] -> Ubiquinol-8 [cytosol] + D-Gluconate [periplasm] + H+ [periplasm]. Glucose dehydrogenase (ubiquinone-8 as acceptor) (periplasm), encoded by WP_020896092.1.
- L-Lactate + Ubiquinone-8 -> Pyruvate + Ubiquinol-8 in the cytosol. L-Lactate dehydrogenase (ubiquinone) (EC 1.1.2.3), encoded by WP_020897069.1.
- H2O + Pyruvate + Ubiquinone-8 -> Acetate + CO2 + Ubiquinol-8 in the cytosol. Pyruvate oxidase, encoded by WP_020897426.1 or WP_020897430.1.
- L-Lactate + Menaquinone 8 -> Menaquinol 8 + Pyruvate in the cytosol. L-Lactate dehydrogenase (menaquinone) (EC 1.1.2.3), encoded by WP_020897069.1.
- H+ + Menaquinone 8 + NADH -> Menaquinol 8 + NAD+ in the cytosol. NADH dehydrogenase (menaquinone-8 & 0 protons), encoded by WP_020894516.1.
- H+ + NADH + Ubiquinone-8 -> NAD+ + Ubiquinol-8 in the cytosol. NADH dehydrogenase (ubiquinone-8 ), encoded by WP_020894516.1.
- 2-Demethylmenaquinone 8 + H+ + NADH -> 2-Demethylmenaquinol 8 + NAD+ in the cytosol. NADH dehydrogenase (demethylmenaquinone-8 & 0 protons), encoded by WP_020894516.1.
- H+ + NADPH + Ubiquinone-8 -> NADP+ + Ubiquinol-8 in the cytosol. NADPH Quinone Reductase (Ubiquinone-8), encoded by WP_020897185.1.
- H+ + NADPH + Oxidized thioredoxin -> NADP+ + Reduced thioredoxin in the cytosol. Thioredoxin reductase (NADPH) (EC 1.8.1.9), encoded by WP_020894687.1 or WP_020894844.1 or WP_020896123.1 or WP_020898077.1 or WP_020898204.1 or (WP_020896123.1 and WP_020898224.1).